Valine, leucine and isoleucine biosynthesis - Candidatus Thiothrix putei
KEGG pathway tput00290
Organism: Candidatus Thiothrix putei (Prokaryotes > Bacteria > other Gammaproteobacteria > Thiothrix)
The steps and any description are KEGG's general ones. This genome's genes are matched to them by orthology.
Only part of this genome's gene assignments is listed here.
Class: Metabolism > Amino acid metabolism

Valine/isoleucine biosynthesis, pyruvate => valine / 2-oxobutanoate => isoleucine (module M00019, complete in this genome):
1. Pyruvate => (S)-2-Acetolactate. (S)-2-Acetolactate + CO2 <=> 2 Pyruvate (R00226, EC 2.2.1.6). Catalysed by acetolactate synthase I/III small subunit: ilvN (QJT81_12255).
2. (S)-2-Acetolactate <=> 3-Hydroxy-3-methyl-2-oxobutanoic acid (R05071, EC 1.1.1.86). Catalysed by ketol-acid reductoisomerase: ilvC (QJT81_12250).
3. 3-Hydroxy-3-methyl-2-oxobutanoic acid <=> (R)-2,3-Dihydroxy-3-methylbutanoate. (R)-2,3-Dihydroxy-3-methylbutanoate + NADP+ <=> 3-Hydroxy-3-methyl-2-oxobutanoic acid + NADPH + H+ (R04440, EC 1.1.1.86). Catalysed by ketol-acid reductoisomerase: ilvC.
Alternative to steps 2-3: (S)-2-Acetolactate => (R)-2,3-Dihydroxy-3-methylbutanoate. (R)-2,3-Dihydroxy-3-methylbutanoate + NADP+ <=> (S)-2-Acetolactate + NADPH + H+ (R04439, EC 1.1.1.86). Catalysed by ketol-acid reductoisomerase: ilvC.
4. (R)-2,3-Dihydroxy-3-methylbutanoate => 3-Methyl-2-oxobutanoic acid. (R)-2,3-Dihydroxy-3-methylbutanoate <=> 3-Methyl-2-oxobutanoic acid + H2O (R04441, EC 4.2.1.9). Catalysed by dihydroxy-acid dehydratase: ilvD (QJT81_20565).
5. 3-Methyl-2-oxobutanoic acid => L-Valine. Reaction R01214.
6. New starting compound: 2-Oxobutanoate => (S)-2-Aceto-2-hydroxybutanoate. Pyruvate + 2-Oxobutanoate <=> (S)-2-Aceto-2-hydroxybutanoate + CO2 (R08648, EC 2.2.1.6). Catalysed by acetolactate synthase I/III small subunit: ilvN.
7. (S)-2-Aceto-2-hydroxybutanoate <=> (R)-3-Hydroxy-3-methyl-2-oxopentanoate (R05069, EC 1.1.1.86). Catalysed by ketol-acid reductoisomerase: ilvC.
8. (R)-3-Hydroxy-3-methyl-2-oxopentanoate <=> (R)-2,3-Dihydroxy-3-methylpentanoate. (R)-2,3-Dihydroxy-3-methylpentanoate + NADP+ <=> (R)-3-Hydroxy-3-methyl-2-oxopentanoate + NADPH + H+ (R05068, EC 1.1.1.86). Catalysed by ketol-acid reductoisomerase: ilvC.
9. (R)-2,3-Dihydroxy-3-methylpentanoate => (S)-3-Methyl-2-oxopentanoic acid. (R)-2,3-Dihydroxy-3-methylpentanoate <=> (S)-3-Methyl-2-oxopentanoic acid + H2O (R05070, EC 4.2.1.9). Catalysed by dihydroxy-acid dehydratase: ilvD.
10. (S)-3-Methyl-2-oxopentanoic acid => L-Isoleucine. Reaction R02199.

Leucine biosynthesis, 2-oxoisovalerate => 2-oxoisocaproate (module M00432, complete in this genome):
1. 3-Methyl-2-oxobutanoic acid + Acetyl-CoA => alpha-Isopropylmalate. Reaction R01213.
2. alpha-Isopropylmalate <=> (2R,3S)-3-Isopropylmalate. alpha-Isopropylmalate <=> 2-Isopropylmaleate + H2O (R03968, EC 4.2.1.33). Catalysed by 3-isopropylmalate/(R)-2-methylmalate dehydratase large subunit: leuC (QJT81_17060); 3-isopropylmalate/(R)-2-methylmalate dehydratase small subunit: leuD (QJT81_17055). Then: (2R,3S)-3-Isopropylmalate <=> 2-Isopropylmaleate + H2O (R04001, EC 4.2.1.33). Catalysed by 3-isopropylmalate/(R)-2-methylmalate dehydratase large subunit: leuC; 3-isopropylmalate/(R)-2-methylmalate dehydratase small subunit: leuD.
3. (2R,3S)-3-Isopropylmalate => 4-Methyl-2-oxopentanoate. (2R,3S)-3-Isopropylmalate + NAD+ <=> (2S)-2-Isopropyl-3-oxosuccinate + NADH + H+ (R04426, EC 1.1.1.85). Catalysed by 3-isopropylmalate dehydrogenase: leuB (QJT81_17050). Then: 4-Methyl-2-oxopentanoate + CO2 <=> (2S)-2-Isopropyl-3-oxosuccinate (R01652). Non-enzymatic.

Isoleucine biosynthesis, pyruvate => 2-oxobutanoate (module M00535, partly present):
1. Pyruvate => (R)-2-Methylmalate. Reaction R07399.
2. (R)-2-Methylmalate => 2-Methylmaleate. (R)-2-Methylmalate <=> 2-Methylmaleate + H2O (R03896, EC 4.2.1.35). Catalysed by 3-isopropylmalate/(R)-2-methylmalate dehydratase large subunit: leuC; 3-isopropylmalate/(R)-2-methylmalate dehydratase small subunit: leuD.
3. 2-Methylmaleate => D-erythro-3-Methylmalate. 2-Methylmaleate + H2O <=> D-erythro-3-Methylmalate (R03898, EC 4.2.1.35). Catalysed by 3-isopropylmalate/(R)-2-methylmalate dehydratase large subunit: leuC; 3-isopropylmalate/(R)-2-methylmalate dehydratase small subunit: leuD.
4. D-erythro-3-Methylmalate => 2-Oxobutanoate. 2-Oxobutanoate + CO2 + NADH + H+ <=> D-erythro-3-Methylmalate + NAD+ (R00994, EC 1.1.1.85). Catalysed by 3-isopropylmalate dehydrogenase: leuB.

Further reactions:
L-Threonine => 2-Oxobutanoate. L-Threonine <=> 2-Oxobutanoate + Ammonia (R00996, EC 4.3.1.19). Catalysed by threonine dehydratase: ilvA (QJT81_18955).

Modules complete in this genome:
Valine/isoleucine biosynthesis, pyruvate => valine / 2-oxobutanoate => isoleucine (M00019)
Isoleucine biosynthesis, threonine => 2-oxobutanoate => isoleucine (M00570)
Leucine biosynthesis, 2-oxoisovalerate => 2-oxoisocaproate (M00432)
